Gut microbiome atlas model msp_1177: Fatty acid elongation
Organism: unclassified Ruminococcaceae (metagenomic species pangenome msp_1177)
19 reactions.
The model file names no subsystems; reactions are grouped by the subsystem or pathway that their identifiers have in BiGG, VMH, KEGG or MetaCyc, so a group may be only a fragment of its pathway.

1. Acetyl-CoA:acetyl-CoA C-acetyltransferase (rxn00874), EC 2.3.1.9, 2.3.1.16
   CoA + 3-Oxohexanoyl-CoA → Acetyl-CoA + Butyryl-CoA  (cytosol)

2. Octanoyl-CoA:acetyl-CoA C-acyltransferase (rxn02680), EC 2.3.1.16
   CoA + 3-Oxodecanoyl-CoA → Acetyl-CoA + Octanoyl-CoA  (cytosol)

3. (S)-3-Hydroxydodecanoyl-CoA hydro-lyase (rxn02911), EC 4.2.1.17, 4.2.1.74
   (S)-3-Hydroxydodecanoyl-CoA ⇌ H2O + (2E)-Dodecenoyl-CoA  (cytosol)

4. (S)-3-Hydroxyhexadecanoyl-CoA:NAD+ oxidoreductase (rxn03239), EC 1.1.1.35, 1.1.1.211
   NAD + (S)-3-Hydroxyhexadecanoyl-CoA ⇌ NADH + H+ + 3-Oxopalmitoyl-CoA  (cytosol)

5. myristoyl-CoA:acetylCoA C-myristoyltransferase (rxn02804), EC 2.3.1.16, 2.3.1.155
   CoA + 3-Oxopalmitoyl-CoA → Acetyl-CoA + Myristoyl-CoA  (cytosol)

6. (S)-3-Hydroxyhexadecanoyl-CoA hydro-lyase (rxn03240), EC 4.2.1.17, 4.2.1.74
   (S)-3-Hydroxyhexadecanoyl-CoA ⇌ H2O + (2E)-Hexadecenoyl-CoA  (cytosol)

7. (S)-3-Hydroxytetradecanoyl-CoA hydro-lyase (rxn03241), EC 4.2.1.17, 4.2.1.74
   (S)-3-Hydroxytetradecanoyl-CoA ⇌ H2O + (2E)-Tetradecenoyl-CoA  (cytosol)

8. (S)-3-Hydroxydodecanoyl-CoA:NAD+ oxidoreductase (rxn03242), EC 1.1.1.35, 1.1.1.211
   NAD + (S)-3-Hydroxydodecanoyl-CoA ⇌ NADH + H+ + 3-Oxododecanoyl-CoA  (cytosol)

9. Decanoyl-CoA:acetyl-CoA C-acyltransferase (rxn03243), EC 2.3.1.16
   CoA + 3-Oxododecanoyl-CoA → Acetyl-CoA + Decanoyl-CoA  (cytosol)

10. (S)-Hydroxydecanoyl-CoA:NAD+ oxidoreductase (rxn03244), EC 1.1.1.35, 1.1.1.211
   NADH + H+ + 3-Oxodecanoyl-CoA → NAD + (S)-Hydroxydecanoyl-CoA  (cytosol)

11. (S)-Hydroxydecanoyl-CoA hydro-lyase (rxn03245), EC 4.2.1.17, 4.2.1.74
   (S)-Hydroxydecanoyl-CoA ⇌ H2O + (2E)-Decenoyl-CoA  (cytosol)

12. (S)-Hydroxyoctanoyl-CoA:NAD+ oxidoreductase (rxn03246), EC 1.1.1.35, 1.1.1.211
   NADH + H+ + 3-Oxooctanoyl-CoA → NAD + (S)-Hydroxyoctanoyl-CoA  (cytosol)

13. (S)-Hydroxyoctanoyl-CoA hydro-lyase (rxn03247), EC 4.2.1.17, 4.2.1.74
   (S)-Hydroxyoctanoyl-CoA ⇌ H2O + (2E)-Octenoyl-CoA  (cytosol)

14. Hexanoyl-CoA:acetyl-CoA C-acyltransferase (rxn03248), EC 2.3.1.16
   CoA + 3-Oxooctanoyl-CoA → Acetyl-CoA + Hexanoyl-CoA  (cytosol)

15. (S)-Hydroxyhexanoyl-CoA:NAD+ oxidoreductase (rxn03249), EC 1.1.1.35, 1.1.1.211
   NADH + H+ + 3-Oxohexanoyl-CoA → NAD + (S)-Hydroxyhexanoyl-CoA  (cytosol)

16. (S)-Hydroxyhexanoyl-CoA hydro-lyase (rxn03250), EC 4.2.1.17, 4.2.1.74
   (S)-Hydroxyhexanoyl-CoA ⇌ H2O + (2E)-Hexenoyl-CoA  (cytosol)

17. (3R)-3-Hydroxyacyl-CoA:NADP+ oxidoreductase (rxn06038), EC 1.1.1.36
   NADPH + H+ + 3-Oxoacyl-CoA → NADP + (R)-3-Hydroxyacyl-CoA  (cytosol)

18. (S)-3-Hydroxytetradecanoyl-CoA:NAD+ oxidoreductase (rxn06777), EC 1.1.1.35, 1.1.1.211
   NAD + (S)-3-Hydroxytetradecanoyl-CoA ⇌ NADH + H+ + 3-Oxotetradecanoyl-CoA  (cytosol)

19. Lauroyl-CoA:acetyl-CoA C-acyltransferase (rxn06510), EC 2.3.1.16
   CoA + 3-Oxotetradecanoyl-CoA → Acetyl-CoA + Lauroyl-CoA  (cytosol)